(S)-3-hydroxy-3-methylglutaryl-CoA degradation in Legionella shakespearei DSM 23087

Class: Metabolic intermediate metabolism. Proteins placed by automatic annotation (unreviewed entries).

Sub-pathway: acetoacetate from (S)-3-hydroxy-3-methylglutaryl-CoA
Step 1 of 1: hydroxymethylglutaryl-CoA lyase (EC 4.1.3.4). Genes: Lsha_0389 (A0A0W0Z7B3)
  (3S)-3-hydroxy-3-methylglutaryl-CoA = acetoacetate + acetyl-CoA [RHEA:24404]
